# Coenzyme metabolism > FMN/FAD biosynthesis > FAD pyrophosphatase

Organism: Asparagus officinalis
Source: MapMan bin assignment (PLAZA 5.0)

Genes assigned to this bin (1):
- evm.TU.AsparagusV1_07.2344.V1.1

Identifier: 7.10.12
Parent bin: Coenzyme metabolism > FMN/FAD biosynthesis
